Organism: Pseudomonas fluorescens SBW25
Source: PFLU216595Cyc 22.5 (computationally predicted pathway/genome database)

Reactions in order:
1. H+ + sulfate + ATP => adenosine 5'-phosphosulfate + diphosphate (EC 2.7.7.4)
   enzyme: sulfate adenylyltransferase subunit 2, encoded by PFLU_RS03765
   enzyme: bifunctional sulfate adenylyltransferase subunit 1/adenylylsulfate kinase, encoded by PFLU_RS03770
   enzyme: sulfurylase, encoded by PFLU_RS22650
2. adenosine 5'-phosphosulfate + ATP => H+ + 3'-phosphoadenylyl-sulfate + ADP (EC 2.7.1.25)
   enzyme: bifunctional sulfate adenylyltransferase subunit 1/adenylylsulfate kinase, encoded by PFLU_RS03770
   enzyme: adenylyl-sulfate kinase, encoded by PFLU_RS17340, cysC (PFLU_RS10330)

Genes (5): PFLU_RS03765, PFLU_RS03770, PFLU_RS22650, PFLU_RS17340, cysC

The pathway described above is: sulfate activation for sulfonation

Identifier: PWY-5340
Synonyms: sulfation pathway
Pathway class: Activation; Sulfur Compound Metabolism
Part of: sulfate reduction I (assimilatory)
Evidence: computational
